One subsystem of EMBL GEMs Pseudothermotoga hypogea DSM 11164 NBRC 106472, a genome-scale metabolic model of Pseudothermotoga hypogea DSM 11164 NBRC 106472: 4 reactions.
The model file names no subsystems; reactions are grouped by the subsystem or pathway that their identifiers have in BiGG, VMH, KEGG or MetaCyc, so a group may be only a fragment of its pathway.

reaction | equation | compartment | EC | gene rule | PMID
FAO10 | ATP + 9 CoA + 7 FAD + 8 H2O + 8 NAD+ + Octadecenoate (n-C18:1) → 9 Acetyl-CoA + AMP + 7 FADH2 + 8 H+ + 8 NADH + Diphosphate | cytosol | - | - | -
Fatty acid oxidation (octadecanoate) | ATP + 9 CoA + 8 FAD + 8 H2O + 8 NAD+ + Octadecanoate (n-C18:0) → 9 Acetyl-CoA + AMP + 8 FADH2 + 8 H+ + 8 NADH + Diphosphate | cytosol | - | - | -
FAS200 | 3 H+ + Malonyl-CoA + 2 NADPH + Octadecanoate (n-C18:0) → CO2 + CoA + H2O + 2 NADP+ + Arachidic acid | cytosol | - | - | -
PLCD | H2O + Phosphatidyl 1D myo inositol → 1,2-Diacyl-sn-glycerol (dihexadecanoyl, n-C16:0) + H+ + 1D-myo-Inositol 1-phosphate | cytosol | - | - | -

Subsystem: Fatty Acid Metabolism